MapMan bin: Lipid metabolism > glycerolipid biosynthesis > phosphatidate > endoplasmic reticulum phosphatidate biosynthesis > NAD-dependent glycerol-3-phosphate dehydrogenase
Species: Prasinoderma coloniale
Database: MapMan bin assignment (PLAZA 5.0)
Identifier: 5.2.1.2.1
Parent bin: Lipid metabolism > glycerolipid biosynthesis > phosphatidate > endoplasmic reticulum phosphatidate biosynthesis

Genes assigned to this bin (1):
- PRCOL_00000328
